EMBL GEMs Actinophytocola xanthii 11 183: Valine, leucine and isoleucine degradation
Organism: Actinophytocola xanthii 11 183
4 reactions and 2 genes.
The model file names no subsystems; reactions are grouped by the subsystem or pathway that their identifiers have in BiGG, VMH, KEGG or MetaCyc, so a group may be only a fragment of its pathway.

- H2O + 2-Methylprop-2-enoyl-CoA -> (S)-3-Hydroxyisobutyryl-CoA in the cytosol. 3-hydroxyacyl-CoA dehydratase (3-hydroxyisobutyryl-CoA) (mitochondria) (EC 4.2.1.17), no gene assigned.
- H2O + Trans-2-Methylbut-2-enoyl-CoA <-> (S)-3-Hydroxy-2-methylbutyryl-CoA in the cytosol. 2 Methylprop 2 enoyl CoA  2 Methylbut 2 enoyl CoA (EC 4.2.1.17), encoded by WP_083661531.1.
- NAD+ + (S)-3-Hydroxy-2-methylbutyryl-CoA <-> H+ + NADH + 2-Methyl-3-acetoacetyl-CoA in the cytosol. 3 hydroxyacyl CoA dehydrogenase  2 Methylacetoacetyl CoA (EC 1.1.1.35), no gene assigned.
- CoA + 2-Methyl-3-acetoacetyl-CoA -> Acetyl-CoA + Propanoyl-CoA in the cytosol. 2-Methylacetyl-CoA thiolase (EC 2.3.1.9), encoded by WP_075129845.1.

Genes: WP_083661531.1, WP_075129845.1